# Protein homeostasis > autophagy > phagophore expansion > membrane shuttling > ATG9-2-18 membrane-recruiting complex

Organism: Brassica napus
Source: MapMan bin assignment (PLAZA 5.0)

Protein homeostasis > autophagy > phagophore expansion > membrane shuttling > ATG9-2-18 membrane-recruiting complex > component ATG9 (2):
A04p24090, C04p60770

Protein homeostasis > autophagy > phagophore expansion > membrane shuttling > ATG9-2-18 membrane-recruiting complex > component ATG2 (2):
- A05p30450
- C05p46050

Protein homeostasis > autophagy > phagophore expansion > membrane shuttling > ATG9-2-18 membrane-recruiting complex > component ATG18 (26):
- A01p27110
- A02p10070
- A03p02190
- A03p14440
- A03p59920
- A04p00530
- A04p31210
- A07p26080
- A09p19350
- A09p49390
- A09p54630
- A10p01930
- A10p11990
- C01p34530
- C02p16710
- C03p02530
- C03p16810
- C04p30440
- C04p68580
- C05p01870
- C06p28400
- C07p57980
- C08p31750
- C08p37530
- C09p24390
- C09p45150

Identifier: 19.3.3.5.1
Parent bin: Protein homeostasis > autophagy > phagophore expansion > membrane shuttling
Child terms with annotated genes: Protein homeostasis > autophagy > phagophore expansion > membrane shuttling > ATG9-2-18 membrane-recruiting complex > component ATG9 (2); Protein homeostasis > autophagy > phagophore expansion > membrane shuttling > ATG9-2-18 membrane-recruiting complex > component ATG2 (2); Protein homeostasis > autophagy > phagophore expansion > membrane shuttling > ATG9-2-18 membrane-recruiting complex > component ATG18 (26)
